Sphingolipid metabolism in Dactylellina haptotyla CBS 200.50

Class: Lipid metabolism. Proteins placed by automatic annotation (unreviewed entries).

Member: sphingolipid 4-desaturase (EC 1.14.19.17). Genes: H072_1097 (S8BZP4)
  an N-acylsphinganine + 2 Fe(II)-[cytochrome b5] + O2 + 2 H(+) = an N-acylsphing-4-enine + 2 Fe(III)-[cytochrome b5] + 2 H2O [RHEA:46544]
Other members. Genes: H072_7076 (S8ADH5), H072_3991 (S8C2Z3)
